Coenzyme metabolism > molybdenum cofactor biosynthesis > precursor Z biosynthesis
Durio zibethinus, MapMan bin assignment (PLAZA 5.0)

Identifier: 7.1.1
Parent bin: Coenzyme metabolism > molybdenum cofactor biosynthesis
Child terms with annotated genes: Coenzyme metabolism > molybdenum cofactor biosynthesis > precursor Z biosynthesis > cyclic pyranopterin monophosphate synthase (CNX2) (1); Coenzyme metabolism > molybdenum cofactor biosynthesis > precursor Z biosynthesis > accessory protein (CNX3) (1)

Coenzyme metabolism > molybdenum cofactor biosynthesis > precursor Z biosynthesis > cyclic pyranopterin monophosphate synthase (CNX2) (1):
- Duzib168G0949

Coenzyme metabolism > molybdenum cofactor biosynthesis > precursor Z biosynthesis > accessory protein (CNX3) (1):
- Duzib133G0652
